Organism: Andreesenella acetica. Proteins placed by automatic annotation (unreviewed entries).

Sub-pathway: UDP from UMP (UMPK route)
Step 1 of 1: UMP kinase (EC 2.7.4.22). Genes: pyrH (CACET_c19990, A0A0D8I6N2)
  UMP + ATP = UDP + ADP [RHEA:24400]

Sub-pathway: CTP from UDP
Step 2 of 2: CTP synthase (glutamine hydrolyzing) (EC 6.3.4.2). Genes: pyrG (CACET_c01270, A0A0D8IAX0)
  UTP + L-glutamine + ATP + H2O = CTP + L-glutamate + ADP + phosphate + 2 H(+) [RHEA:26426]
  UTP + NH4(+) + ATP = CTP + ADP + phosphate + 2 H(+) [RHEA:16597]
  L-glutamine + H2O = L-glutamate + NH4(+) [RHEA:15889]

Pathway: CTP biosynthesis via de novo pathway (pyrimidine metabolism) in Andreesenella acetica.
